A KEGG organism pathway
Organism: Paraburkholderia xenovorans LB400 (Prokaryotes > Bacteria > Betaproteobacteria > Paraburkholderia)
The steps and any description are KEGG's general ones. This genome's genes are matched to them by orthology.

Reaction sequence 1
(1) 3-Phospho-D-glycerate => 3-Phosphonooxypyruvate. 3-Phospho-D-glycerate + NAD+ <=> 3-Phosphonooxypyruvate + NADH + H+ (R01513, EC 1.1.1.95). Catalysed by D-3-phosphoglycerate dehydrogenase / 2-oxoglutarate reductase: DR64_2097.
(2) 3-Phosphonooxypyruvate => O-Phospho-L-serine. O-Phospho-L-serine + 2-Oxoglutarate <=> 3-Phosphonooxypyruvate + L-Glutamate (R04173, EC 2.6.1.52). Catalysed by phosphoserine aminotransferase: serC (DR64_3137).
(3) O-Phospho-L-serine => L-Serine. O-Phospho-L-serine + H2O <=> L-Serine + Orthophosphate (R00582, EC 3.1.3.3). Catalysed by phosphoserine phosphatase: serB (DR64_35).

Reaction sequence 2 (genes listed for only part of it)
(1) Glycine => L-Serine. 5,10-Methylenetetrahydrofolate + Glycine + H2O <=> Tetrahydrofolate + L-Serine (R00945, EC 2.1.2.1). Catalysed by glycine hydroxymethyltransferase: DR64_1590, glyA2 (DR64_6888).
(2) L-Serine => Hydroxypyruvate. L-Serine + Glyoxylate <=> Hydroxypyruvate + Glycine (R00588, EC 2.6.1.45). Catalysed by alanine-glyoxylate transaminase / serine-glyoxylate transaminase / serine-pyruvate transaminase: DR64_5330.
(3) Hydroxypyruvate => D-Glycerate. D-Glycerate + NAD+ <=> Hydroxypyruvate + NADH + H+ (R01388, EC 1.1.1.29). Catalysed by glycerate dehydrogenase: hprA (DR64_6305).
(4) D-Glycerate => 2-Phospho-D-glycerate. Reaction R08572. No gene is listed for this step.
(5) 2-Phospho-D-glycerate <=> Phosphoenolpyruvate. 2-Phospho-D-glycerate <=> Phosphoenolpyruvate + H2O (R00658, EC 4.2.1.11). Catalysed by enolase 1/2/3: eno (DR64_3734), DR64_7950.
(6) Phosphoenolpyruvate => Oxaloacetate. Orthophosphate + Oxaloacetate <=> H2O + Phosphoenolpyruvate + CO2 (R00345, EC 4.1.1.31). Catalysed by phosphoenolpyruvate carboxylase: DR64_1112.
(7) Oxaloacetate => (S)-Malate. (S)-Malate + NAD+ <=> Oxaloacetate + NADH + H+ (R00342, EC 1.1.1.37). Catalysed by malate dehydrogenase: mdh (DR64_5227).
(8) (S)-Malate => L-Malyl-CoA. Reaction R01256. No gene is listed for this step.
(9) L-Malyl-CoA => Glyoxylate. Reaction R00473. No gene is listed for this step.
(10) Glyoxylate => Glycine. Reaction R00588 (DR64_5330), as in step 2 of reaction sequence 2.

Reaction sequence 3 (genes listed for only part of it)
(1) Formaldehyde => Glycerone. Reaction R01440. No gene is listed for this step.
(2) Glycerone => Glycerone phosphate. ATP + Glycerone <=> ADP + Glycerone phosphate (R01011, EC 2.7.1.29). Catalysed by triose/dihydroxyacetone kinase / FAD-AMP lyase (cyclizing): dhaK (DR64_4885).
(3) Glycerone phosphate <=> D-Fructose 1,6-bisphosphate. D-Fructose 1,6-bisphosphate <=> Glycerone phosphate + D-Glyceraldehyde 3-phosphate (R01068, EC 4.1.2.13). Catalysed by fructose-bisphosphate aldolase, class I: fbab (DR64_6642); fructose-bisphosphate aldolase, class II: fba (DR64_4775), fba (DR64_2859).
(4) D-Fructose 1,6-bisphosphate => D-Fructose 6-phosphate. D-Fructose 1,6-bisphosphate + H2O <=> D-Fructose 6-phosphate + Orthophosphate (R00762, EC 3.1.3.11). Catalysed by fructose-1,6-bisphosphatase I / sedoheptulose-1,7-bisphosphatase: DR64_4778; fructose-1,6-bisphosphatase I: DR64_3083.

Further reactions
  CO2 => Formylmethanofuran. Formylmethanofuran + 2 Oxidized ferredoxin + H2O <=> Methanofuran + 2 Reduced ferredoxin + CO2 + 2 H+ (R03015, EC 1.2.7.12). Catalysed by formylmethanofuran dehydrogenase subunit A: DR64_4789; formylmethanofuran dehydrogenase subunit B: DR64_4788; formylmethanofuran dehydrogenase subunit C: DR64_4791.
  Formylmethanofuran => 5-Formyl-5,6,7,8-tetrahydromethanopterin. Formylmethanofuran + 5,6,7,8-Tetrahydromethanopterin <=> Methanofuran + 5-Formyl-5,6,7,8-tetrahydromethanopterin (R03390, EC 2.3.1.101). Catalysed by formylmethanofuran--tetrahydromethanopterin N-formyltransferase: fhcD (DR64_4790).
  5-Formyl-5,6,7,8-tetrahydromethanopterin <=> 5,10-Methenyltetrahydromethanopterin. 5,10-Methenyltetrahydromethanopterin + H2O <=> 5-Formyl-5,6,7,8-tetrahydromethanopterin + H+ (R03464, EC 3.5.4.27). Catalysed by methenyltetrahydromethanopterin cyclohydrolase: mch (DR64_4761).
  Acetate <=> Acetyl phosphate. ATP + Acetate <=> ADP + Acetyl phosphate (R00315, EC 2.7.2.1). Catalysed by acetate kinase: ackA (DR64_6653), ackA (DR64_5696), ackA (DR64_8373).
  Acetyl phosphate <=> Acetyl-CoA. Acetyl-CoA + Orthophosphate <=> CoA + Acetyl phosphate (R00230, EC 2.3.1.8). Catalysed by phosphate acetyltransferase: pta (DR64_6021), DR64_5697, DR64_8372.
  Acetate <=> Acetyl-CoA. ATP + Acetate + CoA <=> AMP + Diphosphate + Acetyl-CoA (R00235, EC 6.2.1.1). Catalysed by acetyl-CoA synthetase: DR64_3558, acs (DR64_4024), DR64_6404, DR64_452, acs (DR64_802), DR64_1272.
  [5-(Aminomethyl)furan-3-yl]methyl phosphate => [5-(Aminomethyl)furan-3-yl]methyl diphosphate. [5-(Aminomethyl)furan-3-yl]methyl phosphate + ATP <=> [5-(Aminomethyl)furan-3-yl]methyl diphosphate + ADP (R11039, EC 2.7.4.31). Catalysed by 5-(aminomethyl)-3-furanmethanol phosphate kinase: DR64_4784.
  (2R)-3-Sulfolactate => 3-Sulfopyruvate. (2R)-3-Sulfolactate + NAD+ <=> 3-Sulfopyruvate + NADH + H+ (R07136, EC 1.1.1.37). Catalysed by malate dehydrogenase: mdh.
  Methanol => Formaldehyde. Methanol + 2 Ferricytochrome cL <=> Formaldehyde + 2 Ferrocytochrome cL + 2 H+ (R01146, EC 1.1.2.10). Catalysed by lanthanide-dependent methanol dehydrogenase: DR64_4756.
  L-Serine => 5,10-Methylenetetrahydromethanopterin. L-Serine + 5,6,7,8-Tetrahydromethanopterin <=> 5,10-Methylenetetrahydromethanopterin + Glycine + H2O (R09099, EC 2.1.2.1). Catalysed by glycine hydroxymethyltransferase: DR64_1590, glyA2.
  5,10-Methylenetetrahydromethanopterin => 5,10-Methenyltetrahydromethanopterin. 5,10-Methylenetetrahydromethanopterin + NADP+ <=> 5,10-Methenyltetrahydromethanopterin + NADPH (R08059, EC 1.5.1.-). Catalysed by methylene-tetrahydromethanopterin dehydrogenase: mtdB (DR64_4759).
  2-Phospho-D-glycerate <=> 3-Phospho-D-glycerate (R01518, EC 5.4.2.11). Catalysed by 2,3-bisphosphoglycerate-dependent phosphoglycerate mutase: gpmA (DR64_6303), gpmA (DR64_1859); 2,3-bisphosphoglycerate-dependent phosphoglycerate mutase: DR64_2781.
  Formate => CO2. Formate + NAD+ <=> H+ + CO2 + NADH (R00519, EC 1.17.1.9). Catalysed by formate dehydrogenase major subunit: DR64_4879, DR64_4880, DR64_3126; formate dehydrogenase iron-sulfur subunit: DR64_3127, fdxH (DR64_4878); formate dehydrogenase subunit delta: DR64_3125; formate dehydrogenase subunit gamma: DR64_3128, DR64_4877.
  Formylmethanofuran => Formate. Formylmethanofuran + H2O <=> Formate + Methanofuran (R08060, EC 1.2.7.12). Catalysed by formylmethanofuran dehydrogenase subunit A: DR64_4789; formylmethanofuran dehydrogenase subunit B: DR64_4788; formylmethanofuran dehydrogenase subunit C: DR64_4791.
  Pyruvate => Phosphoenolpyruvate. ATP + Pyruvate + H2O <=> AMP + Phosphoenolpyruvate + Orthophosphate (R00199, EC 2.7.9.2). Catalysed by pyruvate, water dikinase: ppsA (DR64_3864).
  Formaldehyde => Formate. Formaldehyde + NAD+ + H2O <=> Formate + NADH + H+ (R00604, EC 1.2.1.46). Catalysed by glutathione-independent formaldehyde dehydrogenase: fdhA (DR64_6892), DR64_8350.
  S-(Hydroxymethyl)glutathione => S-Formylglutathione. S-(Hydroxymethyl)glutathione + NAD+ <=> S-Formylglutathione + NADH + H+ (R06983, EC 1.1.1.284). Catalysed by S-(hydroxymethyl)glutathione dehydrogenase / alcohol dehydrogenase: DR64_2881.
  S-Formylglutathione => Formate. S-Formylglutathione + H2O <=> Formate + Glutathione (R00527, EC 3.1.2.12). Catalysed by S-formylglutathione hydrolase: fghA (DR64_2882).
  5,6,7,8-Tetrahydromethanopterin + Formaldehyde => 5,10-Methylenetetrahydromethanopterin. 5,6,7,8-Tetrahydromethanopterin + Formaldehyde <=> 5,10-Methylenetetrahydromethanopterin + H2O (R08058, EC 4.2.1.147). Catalysed by 5,6,7,8-tetrahydromethanopterin hydro-lyase: fae (DR64_4764).

Other genes on the map
  DR64_4748: hypothetical protein [K16256]
  DR64_4747: von Willebrand factor type A domain protein [K16257]
  DR64_4746: putative mxaK-like protein [K16258]
  DR64_4745: von Willebrand factor type A domain protein [K16259]

Compounds on the reference map, across all species
CO2; Pyruvate; Acetyl-CoA; Acetate; Oxaloacetate; Glycine; Glyoxylate; Formate; L-Serine; Formaldehyde; Phosphoenolpyruvate; L-Tyrosine; D-Fructose 6-phosphate; Tetrahydrofolate; Glycerone phosphate; D-Glyceraldehyde 3-phosphate; Methanol; 5,10-Methylenetetrahydrofolate; (S)-Malate; Hydroxypyruvate; Glycerone; 3-Phospho-D-glycerate; D-Ribulose 5-phosphate; Methylamine; Acetyl phosphate; D-Xylulose 5-phosphate; CO; D-Glycerate; 2-Oxoadipate; D-Fructose 1,6-bisphosphate; Tyramine; Dimethylamine; Trimethylamine; Sulfoacetaldehyde; 2-Phospho-D-glycerate; Methanofuran; Coenzyme F420; Formylmethanofuran; O-Phospho-L-serine; S-Formylglutathione; N-Methyl-L-glutamate; Reduced coenzyme F420; Trimethylamine N-oxide; 5,6,7,8-Tetrahydromethanopterin; 5-Formyl-5,6,7,8-tetrahydromethanopterin; Methane; 3-Phosphonooxypyruvate; Coenzyme M; 2-(Methylthio)ethanesulfonate; 5,10-Methenyltetrahydromethanopterin; L-Malyl-CoA; 5,10-Methylenetetrahydromethanopterin; 5-Methyl-5,6,7,8-tetrahydromethanopterin; Coenzyme B; 5-Amino-6-(1-D-ribitylamino)uracil; Coenzyme M 7-mercaptoheptanoylthreonine-phosphate heterodisulfide; 3-Sulfopyruvate; D-arabino-Hex-3-ulose 6-phosphate; (2R)-O-Phospho-3-sulfolactate; (2R)-3-Sulfolactate; S-(Hydroxymethyl)glutathione; (R)-(Homo)2-citrate; 2-Oxopimelate; 2-Oxosuberate; 7-Oxoheptanoic acid; 7-Mercaptoheptanoic acid; 7-Mercaptoheptanoylthreonine; (-)-threo-Iso(homo)2-citrate; (R)-(Homo)3-citrate; (-)-threo-Iso(homo)3-citrate; 5-Methyl-H4SPT; Tetrahydrosarcinapterin; Coenzyme F420-3; Coenzyme F420-1; Coenzyme F420-0; 7,8-Didemethyl-8-hydroxy-5-deazariboflavin; (2S)-Lactyl-2-diphospho-5'-guanosine; (2S)-2-Phospholactate; cis-(Homo)2-aconitate; cis-(Homo)3-aconitate; gamma-Glutamyltyramine; (5-Formylfuran-3-yl)methyl phosphate; [5-(Aminomethyl)furan-3-yl]methyl phosphate; [5-(Aminomethyl)furan-3-yl]methyl diphosphate; (4-{4-[2-(gamma-L-Glutamylamino)ethyl]phenoxymethyl}furan-2-yl)methanamine; 5-Amino-5-(4-hydroxybenzyl)-6-(D-ribitylimino)-5,6-dihydrouracil; Dehydro coenzyme F420-0; Enolpyruvoyl-2-diphospho-5'-guanosine

The pathway described above: Methane metabolism - Paraburkholderia xenovorans LB400
KEGG pathway bxb00680
Class: Metabolism > Energy metabolism

Methane is metabolized principally by methanotrophs and methanogens in the global carbon cycle. Methanotrophs consume methane as the only source of carbon, while methanogens produce methane as a metabolic byproduct. Methylotrophs, which are microorganisms that can obtain energy for growth by oxidizing one-carbon compounds, such as methanol and methane, are situated between methanotrophs and methanogens. Methanogens can obtain energy for growth by converting a limited number of substrates to methane under anaerobic conditions. Three types of methanogenic pathways are known: CO2 to methane, methanol to methane, and acetate to methane. Methanogens use 2-mercaptoethanesulfonate (CoM; coenzyme M) as the terminal methyl carrier in methanogenesis and have four enzymes for CoM biosynthesis. Coenzyme B-Coenzyme M heterodisulfide reductase (Hdr), requiring for the final reaction steps of methanogenic pathway, is divided into two types: cytoplasmic HdrABC in most methanogens and membrane-bound HdrED in Methanosarcina species. In methanotrophs and methyltrophs methane is oxidized to form formaldehyde, which is at the diverging point for further oxidation to CO2 for energy source and assimilation for biosynthesis. There are three pathways that convert formaldehyde to C2 or C3 compounds: serine pathway, ribulose monophosphate pathway, and xylulose monophosphate pathway. The first two pathways are found in prokaryotes and the third is found in yeast. As a special case of methylotrophs, various amines can be used as carbon sources in trimethylamine metabolism.

Modules complete in this genome
  Serine biosynthesis, glycerate-3P => serine (M00020)

Related pathways
  Glycolysis / Gluconeogenesis; Pentose phosphate pathway; Glycine, serine and threonine metabolism; Lysine biosynthesis; Glyoxylate and dicarboxylate metabolism; Other carbon fixation pathways; Riboflavin metabolism; Folate biosynthesis; Nitrogen metabolism; Sulfur metabolism
